NADH dehydrogenase in Janthinobacterium Marseille

Genome GCF_000013625.1 (Betaproteobacteria); 14 of 15 orthologous groups present.

- NuoB, NADH:ubiquinone oxidoreductase 20 kD subunit (chain B) or related Fe-S oxidoreductase (COG0377; EC 7.1.1.2): MMA_RS07615 (WP_012079319.1, 158 aa)
  a ubiquinone + NADH + 5 H(+)(in) = a ubiquinol + NAD(+) + 4 H(+)(out)
- NuoD, NADH:ubiquinone oxidoreductase 49 kD subunit (chain D) (COG0649; EC 7.1.1.2): MMA_RS07625 (WP_012079321.1, 417 aa)
  a ubiquinone + NADH + 5 H(+)(in) = a ubiquinol + NAD(+) + 4 H(+)(out)
- NuoK, NADH:ubiquinone oxidoreductase subunit 11 or 4L (chain K) (COG0713; EC 7.1.1.2): MMA_RS07660 (WP_175626712.1, 119 aa)
  a ubiquinone + NADH + 5 H(+)(in) = a ubiquinol + NAD(+) + 4 H(+)(out)
- NuoA, NADH:ubiquinone oxidoreductase subunit 3 (chain A) (COG0838; EC 7.1.1.2): MMA_RS07610 (WP_041296455.1, 119 aa)
  a ubiquinone + NADH + 5 H(+)(in) = a ubiquinol + NAD(+) + 4 H(+)(out)
- NuoJ, NADH:ubiquinone oxidoreductase subunit 6 (chain J) (COG0839; EC 7.1.1.2): MMA_RS07655 (WP_012079327.1, 213 aa)
  a ubiquinone + NADH + 5 H(+)(in) = a ubiquinol + NAD(+) + 4 H(+)(out)
- NuoC, NADH:ubiquinone oxidoreductase 27 kD subunit (chain C) (COG0852; EC 7.1.1.2): MMA_RS07620 (WP_012079320.1, 198 aa)
  a ubiquinone + NADH + 5 H(+)(in) = a ubiquinol + NAD(+) + 4 H(+)(out)
- NuoH, NADH:ubiquinone oxidoreductase subunit 1 (chain H) (COG1005; EC 7.1.1.2): MMA_RS07645 (WP_012079325.1, 357 aa)
  a ubiquinone + NADH + 5 H(+)(in) = a ubiquinol + NAD(+) + 4 H(+)(out)
- NuoN, NADH:ubiquinone oxidoreductase subunit 2 (chain N) (COG1007; EC 7.1.1.2): MMA_RS07675 (WP_012079331.1, 494 aa)
  a ubiquinone + NADH + 5 H(+)(in) = a ubiquinol + NAD(+) + 4 H(+)(out)
- NuoM, NADH:ubiquinone oxidoreductase subunit 4 (chain M) (COG1008; EC 7.1.1.2): MMA_RS07670 (WP_012079330.1, 496 aa)
  a ubiquinone + NADH + 5 H(+)(in) = a ubiquinol + NAD(+) + 4 H(+)(out)
- NuoL, Membrane H+-translocase/NADH:ubiquinone oxidoreductase subunit 5 (chain L)/Multisubunit Na+/H+ antiporter, MnhA subunit (COG1009; EC 7.1.1.2): MMA_RS07665 (WP_012079329.1, 699 aa), MMA_RS16855 (WP_012081099.1, 974 aa)
  a ubiquinone + NADH + 5 H(+)(in) = a ubiquinol + NAD(+) + 4 H(+)(out)
- NuoG, NADH dehydrogenase/NADH:ubiquinone oxidoreductase 75 kD subunit (chain G) (COG1034; EC 7.1.1.2): MMA_RS07640 (WP_012079324.1, 779 aa)
  a ubiquinone + NADH + 5 H(+)(in) = a ubiquinol + NAD(+) + 4 H(+)(out)
- NuoI, Formate hydrogenlyase subunit 6/NADH:ubiquinone oxidoreductase 23 kD subunit (chain I) (COG1143; EC 7.1.1.2): MMA_RS07650 (WP_012079326.1, 162 aa), MMA_RS16200 (WP_012080977.1, 87 aa)
  a ubiquinone + NADH + 5 H(+)(in) = a ubiquinol + NAD(+) + 4 H(+)(out)
- NuoF, NADH:ubiquinone oxidoreductase, NADH-binding 51 kD subunit (chain F) (COG1894; EC 7.1.1.2): MMA_RS02095 (WP_012078267.1, 567 aa), MMA_RS07635 (WP_012079323.1, 431 aa), MMA_RS18930 (WP_012081488.1, 518 aa)
  a ubiquinone + NADH + 5 H(+)(in) = a ubiquinol + NAD(+) + 4 H(+)(out)
- NuoE, NADH:ubiquinone oxidoreductase 24 kD subunit (chain E) (COG1905; EC 7.1.1.2): MMA_RS02095 (WP_012078267.1, 567 aa), MMA_RS07630 (WP_012079322.1, 159 aa), MMA_RS18935 (WP_012081489.1, 159 aa)
  a ubiquinone + NADH + 5 H(+)(in) = a ubiquinol + NAD(+) + 4 H(+)(out)
Not found in this genome: NDUFA12 (COG3761)
